Organism: Dictyostelium discoideum

Inferred computationally, by protein orthology, from the curated human pathway; names of forms and residue numbers follow that pathway's proteins.

Steps, following the curated links (steps without a link are placed after those that make their inputs):

1. (WASPs, WAVE):G-actin:ARP2/3 binds F-actin
F-actin + WAVE2, WASP, N-WASP:ARP2/3 complex:G-actin -> Mother filament:branching complex
Compartment: cytosol
Where:
  WAVE2, WASP, N-WASP:ARP2/3 complex:G-actin = complex of ARP2/3 complex (ATP bound), G-actin, WAVE2, WASP, N-WASP
  ARP2/3 complex (ATP bound) = complex of arcE, arcA(2-372), ACTR3:ATP, ACTR2:ATP, arcD, arcB, arcC, arcA(1-370)
  ACTR3:ATP = complex of arpC, ATP
  ACTR2:ATP = complex of ATP, ACTR2 (arpB)
  G-actin = complex of Homologues of ACTB, ATP
  Homologues of ACTB = any of act18, act3, act9 (act1), act10, act28, act27, act25, act24, act33, fia, act22, act17, act26, act31, act23
  WAVE2, WASP, N-WASP = any of p-Y,S,T-WRC:IRSp53/58:RAC1:GTP:PIP3, p-Y-WRC:IRSp53/58:RAC1:GTP:PIP3
  p-Y,S,T-WRC:IRSp53/58:RAC1:GTP:PIP3 = complex of p-Y,S,T-WRC, Ghost homologue of BAIAP2, PIP3, RAC1:GTP
  p-Y,S,T-WRC = complex of pirA, napA(1-1127), BRK1, phospho-abiA, napA(1-1128), phospho-scrA {O-phospho-L-serine at 343, O-phospho-L-threonine at 346, O4'-phospho-L-tyrosine at 150}
  phospho-abiA: with O-phospho-L-serine at 183, O-phospho-L-serine at 216, O-phospho-L-serine at 225, O-phospho-L-serine at 392, O-phospho-L-serine at 410
  PIP3 = 1-phosphatidyl-1D-myo-inositol 3,4,5-trisphosphate(7-)
  RAC1:GTP = complex of GTP, RAC1 (rac1A)
  p-Y-WRC:IRSp53/58:RAC1:GTP:PIP3 = complex of Ghost homologue of BAIAP2, PIP3, RAC1:GTP, p-Y-WRC
  p-Y-WRC = complex of pirA, abiA, phospho-scrA {O4'-phospho-L-tyrosine at 150}, napA(1-1127), BRK1, napA(1-1128)
  Mother filament:branching complex = complex of F-actin, WAVE2, WASP, N-WASP:ARP2/3 complex:G-actin
Evidence (PubMed): 12743368, 15040784, 16262445, 18391171, 11231582, 9600938, 10801131, 21093244, 11741539, 17477841, 10878802
Followed by: step 2

2. Detachment of WASP/WAVE
Mother filament:branching complex -> Mother filament:ARP2/3:actin:ADP + WAVE2, WASP, N-WASP
Compartment: cytosol
Where:
  Mother filament:ARP2/3:actin:ADP = complex of F-actin, ARP2/3 complex (ATP bound), Actin:ADP
  Actin:ADP = complex of Homologues of ACTB, ADP
Evidence (PubMed): 12743368, 16880808
Followed by: step 3

3. Branching and elongation of mother and daughter filaments
3 G-actin + Mother filament:ARP2/3:actin:ADP -> Mother filament:branching complex:daughter filament
Compartment: cytosol
Where:
  Mother filament:branching complex:daughter filament = complex of 2 F-actin, ARP2/3 complex (ATP bound)
Evidence (PubMed): 15040784, 18391171

4. p-ERK phosphorylates WAVEs and ABI
8 ATP [cytosol] + p-Y-WRC:IRSp53/58:RAC1:GTP:PIP3 [plasma membrane] -> p-Y,S,T-WRC:IRSp53/58:RAC1:GTP:PIP3 [cytosol] + 8 ADP [cytosol]
Enzyme or catalyst: p-ERK dimer [cytosol], protein serine/threonine kinase activity (EC 2.7.11.-)
Where:
  p-ERK dimer = any of p-T202, Y204 MAPK3 dimer, p-T185,Y187 MAPK1 dimer
  p-T202, Y204 MAPK3 dimer = complex of 2 p-T202,Y204-MAPK3 (glkA)
  p-T202,Y204-MAPK3 (glkA): with O-phospho-L-threonine at 202, O4'-phospho-L-tyrosine at 204
  p-T185,Y187 MAPK1 dimer = complex of 2 p-T185,Y187-MAPK1 (glkA)
  p-T185,Y187-MAPK1 (glkA): with O-phospho-L-threonine at 185, O4'-phospho-L-tyrosine at 187
Evidence (PubMed): 15657136, 21419341, 17202194, 21107423

Members (29): abiA, act1, act10, act17, act18, act22, act23, act24, act25, act26, act27, act28, act3, act31, act33, arcA, arcB, arcC, arcD, arcE, arpB, arpC, brk1, fia, glkA, napA, pirA, rac1A, scrA

Pathway: RHO GTPases Activate WASPs and WAVEs
Reactome R-DDI-5663213

Part of: RHO GTPase Effectors

Evidence (PubMed): 24969695